Organism: Selaginella moellendorffii
Source: MapMan bin assignment (PLAZA 5.0)

Genes assigned to this bin (1):
- SMO146G0088

MapMan bin: Carbohydrate metabolism > nucleotide sugar biosynthesis > GDP-L-fucose biosynthesis > de novo biosynthesis > GDP-D-mannose 4,6-dehydratase (MUR1)
Identifier: 3.13.2.1.1
Parent bin: Carbohydrate metabolism > nucleotide sugar biosynthesis > GDP-L-fucose biosynthesis > de novo biosynthesis
